Fe-Mo cofactor biosynthesis in Propionivibrio dicarboxylicus

Class: Cofactor biosynthesis. Proteins placed by automatic annotation (unreviewed entries).

Other members. Genes: SAMN05660652_00154 (A0A1G7VBS6), SAMN05660652_00155 (A0A1G7VBW7), SAMN05660652_00175 (A0A1G7VF86)
